Glycine biosynthesis in Micromonospora wenchangensis

Class: Amino-acid biosynthesis. Proteins placed by automatic annotation (unreviewed entries).

Sub-pathway: glycine from L-serine
Step 1 of 1: glycine hydroxymethyltransferase (EC 2.1.2.1). Genes: glyA (B5D80_26395, A0A246RFG1)
  (6R)-5,10-methylene-5,6,7,8-tetrahydrofolate + glycine + H2O = (6S)-5,6,7,8-tetrahydrofolate + L-serine [RHEA:15481]
